# Various types of N-glycan biosynthesis - Tachysurus fulvidraco (yellow catfish)
KEGG pathway tfd00513
Organism: Tachysurus fulvidraco (yellow catfish) (Eukaryotes > Animals > Fishes > Siluriformes)
The steps and any description are KEGG's general ones. This genome's genes are matched to them by orthology.
Class: Metabolism > Glycan biosynthesis and metabolism

Reactions
(Glc)3 (GlcNAc)2 (Man)9 (PP-Dol)1 + Protein asparagine => Dolichyl diphosphate + (Glc)3 (GlcNAc)2 (Man)9 (Asn)1. Protein asparagine + G00008 <=> Dolichyl diphosphate + G00009 (R05976, EC 2.4.99.18). Catalysed by dolichyl-diphosphooligosaccharide---protein glycosyltransferase subunit 4: ost4 (113645532); dolichyl-diphosphooligosaccharide---protein glycosyltransferase: stt3b (113644868), stt3a (113650284); dolichyl-diphosphooligosaccharide---protein glycosyltransferase subunit 1 (ribophorin I): rpn1 (113661854); dolichyl-diphosphooligosaccharide---protein glycosyltransferase subunit 2 (ribophorin II): rpn2 (113647868); dolichyl-diphosphooligosaccharide---protein glycosyltransferase subunit DAD1/OST2: 113655004; dolichyl-diphosphooligosaccharide---protein glycosyltransferase subunit DDOST/WBP1: ddost (113658355); dolichyl-diphosphooligosaccharide---protein glycosyltransferase subunit MAGT1/TUSC3: tusc3 (113635410), magt1 (113647785); oligosaccharyltransferase complex subunit OSTC: ostc (113657483); transmembrane protein 258: tmem258 (113660042); dolichyl-diphosphooligosaccharide--protein glycosyltransferase subunit KCP2: krtcap2 (113644035).
(GlcNAc)2 (Man)9 (Asn)1 => (GlcNAc)2 (Man)8 (Asn)1. H2O + G00011 <=> D-Mannose + G10694 (R06722, EC 3.2.1.209). Catalysed by endoplasmic reticulum Man9GlcNAc2 1,2-alpha-mannosidase: man1b1a (113640073), man1b1b (113653304).
(GlcNAc)2 (Man)8 (Asn)1 => (GlcNAc)2 (Man)5 (Asn)1. G10694 + 3 H2O <=> G00012 + 3 D-Mannose (R12479, EC 3.2.1.113). Catalysed by mannosyl-oligosaccharide alpha-1,2-mannosidase: man1a1 (113648287), man1a2 (113654262), 113658376.
(GlcNAc)2 (Man)5 (Asn)1 => (GlcNAc)3 (Man)5 (Asn)1. UDP-N-acetyl-D-glucosamine + G00012 <=> UDP + G00013 (R05983, EC 2.4.1.101). Catalysed by alpha-1,3-mannosyl-glycoprotein beta-1,2-N-acetylglucosaminyltransferase: mgat1b (113634768), mgat1a (113642678).
(GlcNAc)3 (Man)5 (Asn)1 => (GlcNAc)3 (Man)3 (Asn)1. G00013 + 2 H2O <=> G00014 + 2 alpha-D-Mannose (R05984, EC 3.2.1.114). Catalysed by alpha-mannosidase II: man2a2 (113660003).
(GlcNAc)3 (Man)3 (Asn)1 => (GlcNAc)4 (Man)3 (Asn)1. UDP-N-acetyl-D-glucosamine + G00014 <=> UDP + G00015 (R05985, EC 2.4.1.143). Catalysed by alpha-1,6-mannosyl-glycoprotein beta-1,2-N-acetylglucosaminyltransferase: mgat2 (113655655).
(GlcNAc)4 (Man)3 (Asn)1 => Core fucose. GDP-L-fucose + G00015 <=> GDP + Core fucose (R05988, EC 2.4.1.68). Catalysed by glycoprotein 6-alpha-L-fucosyltransferase: fut8a (113651143), fut8b (113655617).
Core fucose => (Gal)2 (GlcNAc)4 (LFuc)1 (Man)3 (Asn)1. 2 UDP-D-galactose + Core fucose <=> 2 UDP + G00017 (R05989, EC 2.4.1.38). Catalysed by beta-1,4-galactosyltransferase 1: 113635342, 113645897, 113645903; beta-1,4-galactosyltransferase 2: b4galt2 (113634533); beta-1,4-galactosyltransferase 3: si:dkey-199f5.8 (113653176), b4galt3 (113658209).
(GlcNAc)3 (Man)3 (Asn)1 => (GlcNAc)3 (LFuc)1 (Man)3 (Asn)1. GDP-L-fucose + G00014 <=> GDP + G10770 (R09319, EC 2.4.1.68). Catalysed by glycoprotein 6-alpha-L-fucosyltransferase: fut8a, fut8b.
(Gal)1 (GlcNAc)3 (LFuc)1 (Man)3 (Asn)1 => (Gal)1 (GlcNAc)2 (LFuc)1 (Man)3 (Asn)1. G13057 + H2O <=> N-Acetyl-D-glucosamine + G13058 (R09323, EC 3.2.1.52). Catalysed by hexosaminidase: hexd (113638934), zgc:113333 (113639686).
UDP-N-acetyl-D-glucosamine + N-Acetyl-D-glucosaminyldiphosphodolichol <=> UDP + N,N'-Chitobiosyldiphosphodolichol (R05970, EC 2.4.1.141). Catalysed by beta-1,4-N-acetylglucosaminyltransferase: zgc:92907 (113636125), alg13 (113638630); beta-1,4-N-acetylglucosaminyltransferase: alg14 (113644880).
GDP-D-mannose + N,N'-Chitobiosyldiphosphodolichol <=> GDP + G00003 (R05972, EC 2.4.1.142). Catalysed by beta-1,4-mannosyltransferase: alg1 (113637454).
GDP-D-mannose + G00003 <=> GDP + G00004 (R05973, EC 2.4.1.132). Catalysed by alpha-1,3/alpha-1,6-mannosyltransferase: alg2 (113660411).
UDP-N-acetyl-D-glucosamine + G00015 <=> UDP + G00020 (R05987, EC 2.4.1.145). Catalysed by alpha-1,3-mannosylglycoprotein beta-1,4-N-acetylglucosaminyltransferase A/B: zgc:154054 (113646023), mgat4b (113647809), mgat4a (113654547).
G00005 + GDP-D-mannose <=> G10526 + GDP (R06127, EC 2.4.1.131). Catalysed by alpha-1,2-mannosyltransferase: alg11 (113648987).
G10526 + GDP-D-mannose <=> G00006 + GDP (R06128, EC 2.4.1.131). Catalysed by alpha-1,2-mannosyltransferase: alg11.
GDP-D-mannose + G00004 <=> GDP + G00005 (R06238, EC 2.4.1.257). Catalysed by alpha-1,3/alpha-1,6-mannosyltransferase: alg2.
Dolichyl phosphate D-mannose + G00006 <=> Dolichyl phosphate + G10595 (R06258, EC 2.4.1.258). Catalysed by alpha-1,3-mannosyltransferase: alg3 (113640667).
Dolichyl phosphate D-mannose + G10596 <=> Dolichyl phosphate + G10597 (R06260, EC 2.4.1.260). Catalysed by alpha-1,6-mannosyltransferase: alg12 (113645776).
Dolichyl phosphate D-mannose + G10597 <=> Dolichyl phosphate + G00007 (R06261, EC 2.4.1.261). Catalysed by alpha-1,2-mannosyltransferase: alg9 (113663403).

Interactions and regulation (reference wiring, genes placed by orthology)
man1b1a/man1b1b is linked to man1a1/man1a2/113658376 [MAN1A_C] (relation type not given).
man1a1/man1a2/113658376 [MAN1A_C] is linked to mgat1b/mgat1a (relation type not given).
mgat1b/mgat1a is linked to man2a2 (relation type not given).
man2a2 is linked to mgat2 (relation type not given).

Other genes on the map
st3gal3a (113642814): ST3 beta-galactoside alpha-2,3-sialyltransferase 3a isoform X1 [K00781; EC 2.4.3.6]
st3gal3b (113650166): ST3 beta-galactoside alpha-2,3-sialyltransferase 3b isoform X2 [K00781; EC 2.4.3.6]
b4galnt3b (113657294): beta-1,4-N-acetylgalactosaminyltransferase 3 [K09656; EC 2.4.1.244]
b4galnt4b (113636656): N-acetyl-beta-glucosaminyl-glycoprotein 4-beta-N-acetylgalactosaminyltransferase 1 [K09657; EC 2.4.1.244]
b4galnt4a (113659872): N-acetyl-beta-glucosaminyl-glycoprotein 4-beta-N-acetylgalactosaminyltransferase 1 [K09657; EC 2.4.1.244]
si:ch211-269c21.2 (113636043): carbohydrate sulfotransferase 8 isoform X2 [K09672; EC 2.8.2.-]
113652280: carbohydrate sulfotransferase 8-like [K09672; EC 2.8.2.-]
113652642: carbohydrate sulfotransferase 8-like [K09672; EC 2.8.2.-]
hexa (113660192): beta-hexosaminidase subunit alpha [K12373; EC 3.2.1.52]
hexb (113663351): beta-hexosaminidase subunit beta isoform X1 [K12373; EC 3.2.1.52]
zgc:101663 (113650708): alpha-1,3-mannosyl-glycoprotein 4-beta-N-acetylglucosaminyltransferase C [K13748; EC 2.4.1.201, 2.4.1.145]
mgat4c (113652306): alpha-1,3-mannosyl-glycoprotein 4-beta-N-acetylglucosaminyltransferase C [K13748; EC 2.4.1.201, 2.4.1.145]

Modules complete in this genome
N-glycosylation by oligosaccharyltransferase (M00072)
